Protein modification > phosphorylation > TKL protein kinase superfamily > protein kinase (LRK10-1-like)
Helianthus annuus, MapMan bin assignment (PLAZA 5.0)

Identifier: 18.4.1.20
Parent bin: Protein modification > phosphorylation > TKL protein kinase superfamily

Genes assigned to this bin (19):
- HanXRQChr08g0213461
- HanXRQChr11g0325081
- HanXRQChr11g0325091
- HanXRQChr11g0330691
- HanXRQChr11g0330701
- HanXRQChr14g0438521
- HanXRQChr14g0459121
- HanXRQChr15g0477431
- HanXRQChr15g0477461
- HanXRQChr15g0477471
- HanXRQChr15g0477481
- HanXRQChr16g0528711
- HanXRQChr16g0528721
- HanXRQChr17g0552021
- HanXRQChr17g0552961
- HanXRQChr17g0552971
- HanXRQChr17g0552991
- HanXRQChr17g0560391
- HanXRQChr17g0570431
